One subsystem of Gut microbiome atlas model msp_1819, a genome-scale metabolic model of unclassified Lachnospiraceae (metagenomic species pangenome msp_1819): 9 reactions.
The model file names no subsystems; reactions are grouped by the subsystem or pathway that their identifiers have in BiGG, VMH, KEGG or MetaCyc, so a group may be only a fragment of its pathway.

- NAD + Sorbitol <-> NADH + H+ + D-Fructose in the cytosol. D-Glucitol:NAD+ 2-oxidoreductase (EC 1.1.1.14, 1.1.1.15), no gene assigned.
- H+ + D-Fructose + Protein N-pros-phosphohistidine -> D-fructose-1-phosphate + Protein histidine in the cytosol. Protein-N(pai)-phosphohistidine:sugar N(pai)-phosphotransferase (EC 2.7.1.69), no gene assigned.
- ATP + D-fructose-1-phosphate -> ADP + D-fructose-1,6-bisphosphate in the cytosol. ATP:D-fructose-1-phosphate 6-phosphotransferase (EC 2.7.1.56), no gene assigned.
- D-fructose-1-phosphate -> Glycerone-phosphate + D-Glyceraldehyde in the cytosol. D-Fructose 1-phosphate D-glyceraldehyde-3-phosphate-lyase (EC 4.1.2.13), no gene assigned.
- L-Fuculose1-phosphate <-> Glycerone-phosphate + L-Lactaldehyde in the cytosol. L-Fuculose-1-phosphate lactaldehyde-lyase (EC 4.1.2.17), no gene assigned.
- H+ + D-Mannose + Protein N-pros-phosphohistidine -> D-mannose-6-phosphate + Protein histidine in the cytosol. Protein-N(pai)-phosphohistidine:sugar N(pai)-phosphotransferase (EC 2.7.1.69), no gene assigned.
- D-mannose-6-phosphate <-> D-Mannose1-phosphate in the cytosol. D-Mannose 6-phosphate 1,6-phosphomutase (EC 5.4.2.8), no gene assigned.
- GTP + D-Mannose1-phosphate <-> PPi + GDP-mannose in the cytosol. GTP:alpha-D-mannose-1-phosphate guanylyltransferase (EC 2.7.7.13), no gene assigned.
- H+ + D-Mannitol + Protein N-pros-phosphohistidine -> D-mannitol-1-phosphate + Protein histidine in the cytosol. Protein-N(pai)-phosphohistidine:sugar N(pai)-phosphotransferase (EC 2.7.1.69), no gene assigned.

Subsystem: Fructose and mannose metabolism